Galactose metabolism in Pseudidiomarina atlantica

Class: Carbohydrate metabolism. Proteins placed by automatic annotation (unreviewed entries).

Member: UDP-glucose 4-epimerase (EC 5.1.3.2). Genes: IDAT_10470 (A0A094IQX2)
  UDP-alpha-D-glucose = UDP-alpha-D-galactose [RHEA:22168]
